# Glycerophospholipid metabolism - Mesoplasma chauliocola
KEGG pathway mchc00564
Organism: Mesoplasma chauliocola (Prokaryotes > Bacteria > Mycoplasmatota > Mesoplasma)
The steps and any description are KEGG's general ones. This genome's genes are matched to them by orthology.
Only part of this genome's gene assignments is listed here.
Class: Metabolism > Lipid metabolism

Reactions:
* Phosphatidate => CDP-diacylglycerol. CTP + Phosphatidate <=> Diphosphate + CDP-diacylglycerol (R01799, EC 2.7.7.41). Catalysed by phosphatidate cytidylyltransferase: CK556_01560.
* sn-Glycero-3-phosphocholine => sn-Glycerol 3-phosphate + Choline. sn-Glycero-3-phosphocholine + H2O <=> Choline + sn-Glycerol 3-phosphate (R01030, EC 3.1.4.46). Catalysed by glycerophosphoryl diester phosphodiesterase: CK556_03455.
* sn-Glycerol 3-phosphate <=> Glycerone phosphate. sn-Glycerol 3-phosphate + NAD+ <=> Glycerone phosphate + NADH + H+ (R00842, EC 1.1.1.94). Catalysed by glycerol-3-phosphate dehydrogenase (NAD(P)+): CK556_01115.
* 1-Acyl-sn-glycerol 3-phosphate => Phosphatidate. Phosphatidate + CoA <=> 1-Acyl-sn-glycerol 3-phosphate + Acyl-CoA (R02241, EC 2.3.1.51). Catalysed by 1-acyl-sn-glycerol-3-phosphate acyltransferase: CK556_02170.
* sn-Glycerol 3-phosphate <=> Glycerone phosphate. sn-Glycerol 3-phosphate + NADP+ <=> Glycerone phosphate + NADPH + H+ (R00844, EC 1.1.1.94). Catalysed by glycerol-3-phosphate dehydrogenase (NAD(P)+): CK556_01115.
* sn-Glycerol 3-phosphate <=> Glycerone phosphate. sn-Glycerol 3-phosphate + FAD <=> Glycerone phosphate + FADH2 (R00848, EC 1.1.5.3). Catalysed by glycerol-3-phosphate dehydrogenase: CK556_03465.
* sn-Glycerol 3-phosphate => 1-Acyl-sn-glycerol 3-phosphate. Acyl phosphate + sn-Glycerol 3-phosphate <=> 1-Acyl-sn-glycerol 3-phosphate + Orthophosphate (R12241, EC 2.3.1.275). Catalysed by acyl phosphate:glycerol-3-phosphate acyltransferase: CK556_01870.
* sn-Glycero-3-phosphoethanolamine => Ethanolamine + sn-Glycerol 3-phosphate. sn-Glycero-3-phosphoethanolamine + H2O <=> Ethanolamine + sn-Glycerol 3-phosphate (R01470, EC 3.1.4.46). Catalysed by glycerophosphoryl diester phosphodiesterase: CK556_03455.
* CDP-diacylglycerol => Phosphatidylglycerophosphate. CDP-diacylglycerol + sn-Glycerol 3-phosphate <=> CMP + Phosphatidylglycerophosphate (R01801, EC 2.7.8.5). Catalysed by CDP-diacylglycerol---glycerol-3-phosphate 3-phosphatidyltransferase: pgsA (CK556_03700).
* Phosphatidylglycerol => Cardiolipin. 2 Phosphatidylglycerol <=> Cardiolipin + Glycerol (R07390, EC 2.7.8.-). Catalysed by cardiolipin synthase A/B: cls (CK556_03535).
